MapMan bin: Solute transport > channels > fluoride anion export channel (FEX)
Species: Capsicum annuum
Database: MapMan bin assignment (PLAZA 5.0)
Identifier: 24.3.16
Parent bin: Solute transport > channels

Genes assigned to this bin (1):
- CAN.G134.189
